Organism: Lonicera japonica
Source: MapMan bin assignment (PLAZA 5.0)

Genes assigned to this bin (1):
- Lj1A780G55

MapMan bin: Cytoskeleton organisation > microtubular network > microtubule Tubulin heterodimer formation > Augmin gamma-Tubulin Ring Complex recruiting complex > component AUG2
Identifier: 20.1.2.2.2
Parent bin: Cytoskeleton organisation > microtubular network > microtubule Tubulin heterodimer formation > Augmin gamma-Tubulin Ring Complex recruiting complex
